Iron-sulfur cluster biosynthesis in Carboxydothermus islandicus

Class: Cofactor biosynthesis. Proteins placed by automatic annotation (unreviewed entries).

Member: cysteine desulfurase (EC 2.8.1.7). Genes: iscS (ciss_02320, A0A1L8CZL1)
  (sulfur carrier)-H + L-cysteine = (sulfur carrier)-SH + L-alanine [RHEA:43892]
